Organism: Mus musculus

Inferred computationally, by protein orthology, from the curated human pathway; names of forms and residue numbers follow that pathway's proteins.

Steps (the source gives no order):

Step 1: HCAR2 binds HCAR2 ligands
HCAR2 ligands [extracellular region] + HCAR2 [plasma membrane] -> HCAR2:HCAR2 ligands [plasma membrane]
Where:
  HCAR2 ligands = any of 3-hydroxybutyric acid, NCA
  NCA = nicotinate
  HCAR2:HCAR2 ligands = complex of HCAR2 ligands, HCAR2
References, PMID: 12522134, 15929991
Leads on, in another pathway, to: Liganded Gi-activating GPCRs bind inactive heterotrimeric G-protein Gi

Step 2: HCAR1 binds LACT
LACT [extracellular region] + HCAR1 [plasma membrane] -> HCAR1:LACT [plasma membrane]
Where:
  LACT = (S)-lactic acid
  HCAR1:LACT = complex of LACT, HCAR1
References, PMID: 18952058, 19047060
Leads on, in another pathway, to: Liganded Gi-activating GPCRs bind inactive heterotrimeric G-protein Gi

Step 3: HCAR3 binds HCAR3 ligands
Hcar2 [plasma membrane] + HCAR3 ligands [extracellular region] -> HCAR3:HCAR3 ligands [plasma membrane]
Where:
  HCAR3 ligands = any of 3-hydroxyoctanoic acid, NCA
  HCAR3:HCAR3 ligands = complex of Hcar2, HCAR3 ligands
References, PMID: 11751554, 12522134, 9510849, 19561068
Leads on, in another pathway, to: Liganded Gi-activating GPCRs bind inactive heterotrimeric G-protein Gi

Participating genes (2): Hcar1, Hcar2

Name of the pathway: Hydroxycarboxylic acid-binding receptors
Reactome R-MMU-3296197

Part of: Class A/1 (Rhodopsin-like receptors)

References, PMID: 21454438